Organism: Candidatus Bathyarchaeota archaeon, genome GCA_020341775.1 (Other_Archaea); 8 of 13 orthologous groups of one pathway present.

- PanB, Ketopantoate hydroxymethyltransferase (COG0413; EC 2.1.2.11): JSW72_07115 (UCB59885.1, 255 aa)
- PanE, Ketopantoate reductase (COG1893; EC 1.1.1.169): JSW72_07120 (UCB59886.1, 295 aa), JSW72_08815 (UCB60192.1, 317 aa), JSW72_08920 (UCB60212.1, 335 aa)
- PanD, Aspartate 1-decarboxylase (COG0853; EC 4.1.1.11): JSW72_07570 (UCB59961.1, 116 aa)
- aPPS, Archaeal pantothenate synthetase (pantoate--beta-alanine ligase, ADP-forming) (COG1701; EC 6.3.2.44): JSW72_07125 (UCB61592.1, 259 aa)
- PoK, Archaeal pantoate kinase (COG1829; EC 2.7.1.169): JSW72_00010 (UCB60494.1, 108 aa), JSW72_07130 (UCB59887.1, 302 aa)
- CoaBC, Phosphopantothenoylcysteine synthetase (COG0452; EC 4.1.1.36;EC 6.3.2.5): JSW72_07110 (UCB59884.1, 424 aa)
- CAB4, Phosphopantetheine adenylyltransferase (COG1019; EC 2.7.7.3): JSW72_07105 (UCB59883.1, 159 aa)
- CoaE, Dephospho-CoA kinase (COG0237; EC 2.7.1.24): JSW72_03650 (UCB61156.1, 193 aa)
Not found in this genome: GadA (COG0076), PanC (COG0414), CoaA (COG1072), PanK (COG5146), CoaD (COG0669)

Pathway or system: Pantothenate/CoA biosynthesis.
